Phenylalanine metabolism in unclassified Catabacter (metagenomic species pangenome msp_1400)
Subsystem of Gut microbiome atlas model msp_1400, a genome-scale metabolic model of unclassified Catabacter (metagenomic species pangenome msp_1400). It holds 5 reactions.
The model file names no subsystems; reactions are grouped by the subsystem or pathway that their identifiers have in BiGG, VMH, KEGG or MetaCyc, so a group may be only a fragment of its pathway.

1. acetaldehyde:NAD+ oxidoreductase (CoA-acetylating) (rxn00171), EC 1.2.1.10
   NAD + CoA + Acetaldehyde → NADH + Acetyl-CoA + H+  (cytosol)

2. L-Phenylalanine:2-oxoglutarate aminotransferase (rxn00493), EC 2.6.1.1, 2.6.1.1, 2.6.1.9, 2.6.1.5, 2.6.1.57, 2.6.1.58, 2.6.1.9
   2-Oxoglutarate + L-Phenylalanine ⇌ L-Glutamate + Phenylpyruvate  (cytosol)

3. N-Benzoylglycine amidohydrolase (rxn01037), EC 3.5.1.32
   H2O + Hippurate ⇌ Glycine + Benzoate  (cytosol)

4. Phenylacetate:CoA ligase (rxn01842), EC 6.2.1.30
   ATP + CoA + PACT → PPi + AMP + Phenylacetyl-CoA  (cytosol)

5. (S)-3-hydroxyacyl-CoA:NAD+ oxidoreductase (rxn04750), EC 1.1.1.35
   NADH + H+ + 3-Oxoadipyl-CoA → NAD + (3S)-3-Hydroxyadipyl-CoA  (cytosol)